Organism: Ruegeria arenilitoris. Proteins placed by automatic annotation (unreviewed entries).

Member: carnitine 3-dehydrogenase (EC 1.1.1.108). Genes: lcdH_1 (RUA8715_00752, A0A238JWH8)
  carnitine + NAD(+) = 3-dehydrocarnitine + NADH + H(+) [RHEA:19265]

Pathway: carnitine metabolism (amine and polyamine metabolism) in Ruegeria arenilitoris.
